Path2Models BMID000000141435: Terpenoid backbone biosynthesis
Organism: Leishmania infantum JPCM5
11 reactions and 11 genes.
The model assigns no subsystems; reactions are grouped by the KEGG pathway of their KEGG reaction, so a group may be only a fragment of its pathway. Arrows are two-way because the pipeline did not curate directions.

1. (R)-Mevalonate:NADP+ oxidoreductase (CoA acylating) (MNXR2981_i), EC 1.1.1.34
   2 H(+) + (3S)-3-hydroxy-3-methylglutaryl-CoA(5-) + 2 NADPH ⇌ CoA + (R)-mevalonate + 2 NADP(+)  (intracellular)
   Genes: HMGR

2. ATP:(R)-mevalonate 5-phosphotransferase (MNXR3507_i), EC 2.7.1.36
   H(+) + (R)-5-phosphonatomevalonate(3-) + ADP ⇌ ATP + (R)-mevalonate  (intracellular)
   Genes: LINJ_31_0580

3. (R)-Mevalonate:NAD+ oxidoreductase (CoA-acetylating) (MNXR14942_i), EC 1.1.1.88
   2 H(+) + 2 NADH(2-) + (3S)-3-hydroxy-3-methylglutaryl-CoA(5-) ⇌ CoA + (R)-mevalonate + 2 NAD(+)  (intracellular)
   Genes: HMGR

4. Isopentenyl-diphosphate delta3-delta2-isomerase (MNXR55657_i), EC 5.3.3.2
   Dimethylallyl diphosphate ⇌ Isopentenyl diphosphate  (intracellular)
   Genes: LINJ_35_5300

5. ATP:(R)-5-diphosphomevalonate carboxy-lyase (adding ATP; isopentenyl-diphosphate-forming) (MNXR55296_i), EC 4.1.1.33
   H(+) + CO(2) + ADP + Isopentenyl diphosphate + phosphate ⇌ ATP + (R)-Mevalonate-5-diphosphate  (intracellular)
   Genes: LINJ_18_0020

6. ATP:(R)-5-phosphomevalonate phosphotransferase (MNXR55839_i), EC 2.7.4.2
   (R)-Mevalonate-5-diphosphate + ADP ⇌ H(+) + ATP + (R)-5-phosphonatomevalonate(3-)  (intracellular)
   Genes: LINJ_15_1510

7. GPPSYN-RXN (MNXR55238_i), EC 2.5.1.1, 2.5.1.10, 2.5.1.29
   Dimethylallyl diphosphate + Isopentenyl diphosphate ⇌ Geranyl diphosphate + diphosphate(3-)  (intracellular)
   Genes: FPPS

8. Geranyl-diphosphate:isopentenyl-diphosphate geranyltrans-transferase (MNXR55607_i), EC 2.5.1.1, 2.5.1.10, 2.5.1.29
   Geranyl diphosphate + Isopentenyl diphosphate ⇌ diphosphate(3-) + Farnesyl diphosphate  (intracellular)
   Genes: FPPS

9. farnesyl-diphosphate:protein-cysteine farnesyltransferase (MNXR61242_i), EC 2.5.1.58
   Farnesyl diphosphate + Protein-cysteine ⇌ diphosphate(3-) + S-Farnesyl protein  (intracellular)
   Genes: LINJ_26_1450 or LINJ_29_2070

10. CAAX protease (MNXR61243_i), EC 3.4.22.-, 3.4.24.84
   H2O + S-Farnesyl protein ⇌ a peptide + Protein C-terminal S-farnesyl-L-cysteine  (intracellular)
   Genes: LINJ_26_2720 or LINJ_27_0040

11. S-Adenosyl-L-methionine:protein-C-terminal-S-farnesyl-L-cysteine O-methyltransferase (MNXR36048_i), EC 2.1.1.100
   S-adenosyl-L-homocysteine + Protein C-terminal S-farnesyl-L-cysteine methyl ester ⇌ S-adenosyl-L-methionine + Protein C-terminal S-farnesyl-L-cysteine  (intracellular)
   Genes: LINJ_35_3080